Protein homeostasis > protein quality control > smallHsp holdase chaperone activities > class-M-I protein
Medicago truncatula, MapMan bin assignment (PLAZA 5.0)

Identifier: 19.1.8.8
Parent bin: Protein homeostasis > protein quality control > smallHsp holdase chaperone activities

Genes assigned to this bin (2):
- Medtr0004s0510
- Medtr7g102590
